Lipoprotein biosynthesis (diacylglyceryl transfer) in Maricaulis salignorans

Class: Protein modification. Proteins placed by automatic annotation (unreviewed entries).

Member: phosphatidylglycerol--prolipoprotein diacylglyceryl transferase (EC 2.5.1.145). Genes: lgt (SAMN04488568_10286, A0A1G9MRR6)
  L-cysteinyl-[prolipoprotein] + a 1,2-diacyl-sn-glycero-3-phospho-(1'-sn-glycerol) = an S-1,2-diacyl-sn-glyceryl-L-cysteinyl-[prolipoprotein] + sn-glycerol 1-phosphate + H(+) [RHEA:56712]
